MapMan bin: Protein modification > protein folding > nascent polypeptide chaperone (TF)
Species: Avicennia marina
Database: MapMan bin assignment (PLAZA 5.0)
Identifier: 18.13.3
Parent bin: Protein modification > protein folding

Genes assigned to this bin (1):
- MSTRG.6958
